Erythritol degradation in Sandaracinobacteroides saxicola

Class: Carbohydrate metabolism. Proteins placed by automatic annotation (unreviewed entries).

Member: L-erythrulose-1-phosphate isomerase (EC 5.3.1.33). Genes: tpiA (H3309_03960, A0A7G5IJW3)
  L-erythrulose 1-phosphate = D-erythrulose 4-phosphate [RHEA:49588]
